AMP biosynthesis via salvage pathway in Microbispora cellulosiformans

Class: Purine metabolism. Proteins placed by automatic annotation (unreviewed entries).

Sub-pathway: AMP from ADP
Step 1 of 1: adenylate kinase (EC 2.7.4.3). Genes: adk (F5972_03105, A0A5J5KA08)
  AMP + ATP = 2 ADP [RHEA:12973]

Sub-pathway: AMP from adenine
Step 1 of 1: adenine phosphoribosyltransferase (EC 2.4.2.7). Genes: apt (F5972_30930, A0A5J5JUI6)
  AMP + diphosphate = 5-phospho-alpha-D-ribose 1-diphosphate + adenine [RHEA:16609]
